# Streptococcus mitis KCOM 1350 (= ChDC B183)

Carbohydrate-active enzymes of this genome, by CAZy family (locus or protein name [GenBank protein]).
Taxonomy ID: 28037
Lineage: cellular organisms; Bacteria; Bacillati; Bacillota; Bacilli; Lactobacillales; Streptococcaceae; Streptococcus; group; Streptococcus mitis
Glycoside Hydrolases (GH) in 29 proteins; GlycosylTransferases (GT) in 27 proteins; Carbohydrate Esterases (CE) in 3 proteins; Carbohydrate-Binding Modules (CBM) in 10 proteins

GH1 (3): RN80_03130 [ALD67473.1]; RN80_05020 [ALD67832.1]; RN80_06775 [ALD68158.1]
GH3 (1): RN80_00180 [ALD66962.1]
GH13 (3): RN80_09400 [ALD68640.1]; RN80_08005 [ALD68383.1]; RN80_03630 [ALD67569.1]
GH20 (1): RN80_02445 [ALD67341.1]
GH23 (1): RN80_06335 [ALD68078.1]
GH25 (2): RN80_05515 [ALD67923.1]; RN80_04345 [ALD67706.1]
GH29 (1): RN80_02420 [ALD67336.1]
GH31 (1): RN80_03540 [ALD67551.1]
GH32 (2): RN80_04070 [ALD67654.1]; RN80_09130 [ALD68589.1]
GH35 (1): RN80_01645 [ALD67202.1]
GH36 (1): RN80_09420 [ALD68644.1]
GH38 (1): RN80_02435 [ALD67339.1]
GH73 (1): RN80_07105 [ALD68219.1]
GH77 (1): RN80_01405 [ALD67158.1]
GH92 (1): RN80_02425 [ALD67337.1]
GH95 (1): RN80_08600 [ALD68492.1]
GH125 (1): RN80_02430 [ALD67338.1]
GT2 (9): RN80_06545 [ALD68116.1]; RN80_06570 [ALD68121.1]; RN80_06580 [ALD68123.1]; RN80_06565 [ALD68120.1]; RN80_01555 [ALD67187.1]; RN80_08390 [ALD68454.1]; RN80_06575 [ALD68122.1]; RN80_07920 [ALD68369.1]; RN80_02510 [ALD67354.1]
GT4 (5): RN80_06975 [ALD68196.1]; RN80_06980 [ALD68197.1]; RN80_06600 [ALD68127.1]; RN80_06555 [ALD68118.1]; RN80_07925 [ALD68704.1]
GT5 (1): RN80_06145 [ALD68045.1]
GT28 (1): RN80_04880 [ALD67804.1]
GT35 (1): RN80_01400 [ALD67157.1]
GT51 (3): RN80_01370 [ALD67151.1]; RN80_03660 [ALD67575.1]; RN80_00995 [ALD67096.1]
GT52 (1): RN80_01595 [ALD67194.1]
GT113 (1): RN80_06585 [ALD68124.1]
GT119 (2): RN80_07020 [ALD68203.1]; RN80_07605 [ALD68309.1]
GT121 (1): RN80_09395 [ALD68639.1]
GT122 (1): RN80_06540 [ALD68115.1]
GTnc (1): RN80_06590 [ALD68125.1]
CE4 (1): RN80_05175 [ALD67860.1]
CE7 (1): RN80_08785 [ALD68527.1]
CE9 (1): RN80_01130 [ALD67121.1]
CBM32+GH85 (1): RN80_00365 [ALD68648.1]
CBM34+GH13 (1): RN80_06435 [ALD68097.1]
CBM40+GH33 (1): RN80_08780 [ALD68526.1]
CBM41+CBM41+CBM48+GH13 (1): RN80_03180 [ALD67483.1]
CBM41+CBM48+GH13 (1): RN80_06120 [ALD68040.1]
CBM48+GH13 (1): RN80_06130 [ALD68042.1]
CBM50 (2): RN80_02535 [ALD67359.1]; RN80_01165 [ALD67128.1]